A KEGG organism pathway
Organism: Paracoccus tegillarcae (Prokaryotes > Bacteria > Alphaproteobacteria > Paracoccus)
Derived from the reference map by orthology, which does not show that the pathway is active here.

[Reaction sequence 1]
(1) Uracil <=> 5,6-Dihydrouracil. 5,6-Dihydrouracil + NAD+ <=> Uracil + NADH + H+ (R00977, EC 1.3.1.1). Catalysed by dihydropyrimidine dehydrogenase (NAD+) subunit PreT: CUV01_16845; dihydropyrimidine dehydrogenase (NAD+) subunit PreA: CUV01_16855.
(2) 5,6-Dihydrouracil <=> 3-Ureidopropionate. 5,6-Dihydrouracil + H2O <=> 3-Ureidopropionate (R02269, EC 3.5.2.2). Catalysed by dihydropyrimidinase: hydA (CUV01_16725).
(3) 3-Ureidopropionate <=> beta-Alanine. 3-Ureidopropionate + H2O <=> beta-Alanine + CO2 + Ammonia (R00905, EC 3.5.1.6). Catalysed by beta-ureidopropionase / N-carbamoyl-L-amino-acid hydrolase: CUV01_16720.
(4) New starting compound: Thymine => (R)-5,6-Dihydrothymine. (R)-5,6-Dihydrothymine + NAD+ <=> Thymine + NADH + H+ (R11026, EC 1.3.1.1). Catalysed by dihydropyrimidine dehydrogenase (NAD+) subunit PreT: CUV01_16845; dihydropyrimidine dehydrogenase (NAD+) subunit PreA: CUV01_16855.
(5) (R)-5,6-Dihydrothymine => (R)-3-Ureidoisobutyrate. (R)-5,6-Dihydrothymine + H2O <=> (R)-3-Ureidoisobutyrate (R03055, EC 3.5.2.2). Catalysed by dihydropyrimidinase: hydA.
(6) (R)-3-Ureidoisobutyrate => (R)-3-Amino-2-methylpropanoate. (R)-3-Ureidoisobutyrate + H2O <=> (R)-3-Amino-2-methylpropanoate + CO2 + Ammonia (R04666, EC 3.5.1.6). Catalysed by beta-ureidopropionase / N-carbamoyl-L-amino-acid hydrolase: CUV01_16720.

[Further reactions]
Propenoyl-CoA <=> 3-Hydroxypropionyl-CoA. 3-Hydroxypropionyl-CoA <=> Propenoyl-CoA + H2O (R03045, EC 4.2.1.17). Catalysed by 3-hydroxyacyl-CoA dehydrogenase / enoyl-CoA hydratase / 3-hydroxybutyryl-CoA epimerase: CUV01_12270.
3-Oxopropanoate => Acetyl-CoA. 3-Oxopropanoate + CoA + NAD+ <=> Acetyl-CoA + CO2 + NADH + H+ (R00705, EC 1.2.1.18, 1.2.1.27). Catalysed by malonate-semialdehyde dehydrogenase (acetylating) / methylmalonate-semialdehyde dehydrogenase: mmsA (CUV01_11805).
3-Oxopropanoate => Acetyl-CoA. 3-Oxopropanoate + CoA + NADP+ <=> Acetyl-CoA + CO2 + NADPH + H+ (R00706, EC 1.2.1.18). Catalysed by malonate-semialdehyde dehydrogenase (acetylating) / methylmalonate-semialdehyde dehydrogenase: mmsA.
3-Oxopropanoate <=> beta-Alanine. L-Alanine + 3-Oxopropanoate <=> Pyruvate + beta-Alanine (R00907, EC 2.6.1.18). Catalysed by beta-alanine--pyruvate transaminase: CUV01_16710.
beta-Alanine <=> 3-Oxopropanoate. beta-Alanine + 2-Oxoglutarate <=> 3-Oxopropanoate + L-Glutamate (R00908, EC 2.6.1.19). Catalysed by 4-aminobutyrate aminotransferase: gabT (CUV01_10750), gabT (CUV01_13020).
beta-Alanine => Pantothenate. ATP + (R)-Pantoate + beta-Alanine <=> AMP + Diphosphate + Pantothenate (R02473, EC 6.3.2.1). Catalysed by pantoate--beta-alanine ligase: CUV01_18180.
3-Aminopropanal => beta-Alanine. 3-Aminopropanal + NAD+ + H2O <=> beta-Alanine + NADH + H+ (R00904, EC 1.2.1.3). Catalysed by aldehyde dehydrogenase (NAD+): CUV01_02910, CUV01_04645, CUV01_18220.
4-Aminobutyraldehyde => 4-Aminobutanoate. 4-Aminobutyraldehyde + NAD+ + H2O <=> 4-Aminobutanoate + NADH + H+ (R02549, EC 1.2.1.3). Catalysed by aldehyde dehydrogenase (NAD+): CUV01_02910, CUV01_04645, CUV01_18220.

This pathway is beta-Alanine metabolism - Paracoccus tegillarcae.
KEGG pathway paro00410
Class: Metabolism > Metabolism of other amino acids

[Modules complete in this genome]
Pyrimidine degradation, uracil => beta-alanine, thymine => 3-aminoisobutanoate (M00046)
